Tyrosine metabolism in Oligella urethralis DSM 7531
Subsystem of AGORA2 Oligella urethralis DSM 7531, a genome-scale metabolic model of Oligella urethralis DSM 7531, version 2.01. It holds 3 reactions and 5 genes.
Reactions are grouped by the subsystem they have in other AGORA2 strains.

reaction | equation | compartment | EC | gene rule | PMID
PPND: prephenate dehydrogenase | NAD+ + Prephenate => 3-(4-hydroxyphenyl)pyruvate + CO2 + NADH | cytoplasm | 1.3.1.12 | A3GA_RS0104170 | -
TYRTA: Tyrosine Transaminase | 2-Oxoglutarate + L-tyrosine <=> 3-(4-hydroxyphenyl)pyruvate + L-glutamate | cytoplasm | 2.6.1.1, 2.6.1.5, 2.6.1.57, 2.6.1.9 | A3GA_RS0110735 or A3GA_RS0104295 or (A3GA_RS0104175 and A3GA_RS0103585) | -
PPND2: PrephenateNADP+ oxidoreductase(decarboxylating) | NADP+ + Prephenate => 3-(4-hydroxyphenyl)pyruvate + CO2 + NADPH | cytoplasm | 1.3.1.13 | A3GA_RS0104170 | -

Genes: A3GA_RS0104170, A3GA_RS0110735, A3GA_RS0104295, A3GA_RS0104175, A3GA_RS0103585